MapMan bin: RNA biosynthesis > transcriptional regulation > bZIP  transcription factor superfamily > transcription factor (HY5)
Species: Oryza sativa Japonica Group
Database: MapMan bin assignment (MapMan store resource 541)
Identifier: 15.5.4.3
Parent bin: RNA biosynthesis > transcriptional regulation > bZIP  transcription factor superfamily

Genes assigned to this bin (3):
- LOC4327123 (transcription factor HY5)
- LOC9268301 (transcription factor HY5)
- LOC4328662 (transcription factor HY5)
